A KEGG organism pathway
Organism: Dryobates pubescens (Downy woodpecker) (Eukaryotes > Animals > Birds > other Telluraves)
Derived from the reference map by orthology, which does not show that the pathway is active here.

[Interactions and regulation (reference wiring, genes placed by orthology)]
Key: -> activation, -| inhibition, => induced expression, =| repressed expression, --- binding, -+- dissociation, ..> indirect effect, -/- lost interaction, ... state change.
TGFBR1/TGFBR2/104303745 [TGFBR2] phosphorylates SMAD2/SMAD3
the complex of SH3KBP1 + SH3GL3 group (SH3GL3, SH3GL1, SH3GL2, SH3GLB1, SH3GLB2) + CBL/CBLB --- EGFR group (EGFR, PDGFRA, FGFR2, FGFR3, FGFR4, IGF1R)
the complex of EPN2/EPN3 + EPS15/EPS15L1 --- EGFR group
CBL group (CBL, CBLB, NEDD4, NEDD4L, MDM2, TRAF6, ITCH, SMURF1, SMURF2, WWP1) ubiquitinates EGFR group
GRK7 group (GRK7, GRK1, GRK2, GRK3, GRK6, GRK4, GRK5, 104301285 [GRK4_5_6]) phosphorylates CXCR4 group (CXCR4, 104298286 [CCR5], 104298287 [CCR5], 104309752 [CXCR2])
RHOA --- IL2RB/IL2RG/104300072 [IL2RA]
SRC phosphorylates CAV1/CAV2
RAB11FIP1/RAB11FIP2/RAB11FIP5 --- RAB11A/RAB11B/104306596 [RAB11A]
EHD3 --- RBSN
RBSN --- RAB4A
RAB4A --- RUFY2/RUFY1
CHMP5 --- VPS4A/VPS4B
VPS4A/VPS4B --- VTA1
CHMP7 --- CHMP4B/CHMP4C
CHMP4B/CHMP4C --- PDCD6IP
CHMP1B/CHMP1A --- the complex of VPS4A/VPS4B + VTA1; CHMP2B
HGS --- STAM2
MVB12B --- PDCD6IP

[Genes]
ARF6 (104299347): ADP-ribosylation factor 6 [K07941]
PIP5K1B (104305730): phosphatidylinositol 4-phosphate 5-kinase type-1 beta [K00889; EC 2.7.1.68]
PIP5K1A (104308074): phosphatidylinositol 4-phosphate 5-kinase type-1 alpha [K00889; EC 2.7.1.68]
PIP5K1C (104308587): phosphatidylinositol 4-phosphate 5-kinase type-1 gamma [K00889; EC 2.7.1.68]
PLD1 (104301908): phospholipase D1 isoform X1 [K01115; EC 3.1.4.4]
DNM1 (104296419): dynamin-1 [K01528; EC 3.6.5.5]
DNM3 (104298227): dynamin-3 [K01528; EC 3.6.5.5]
CLTA (104304864): clathrin light chain A [K04644]
CLTB (104303986): LOW QUALITY PROTEIN: clathrin light chain B [K04645]
CLTC (104302210): clathrin heavy chain 1 isoform X1 [K04646]
CLTCL1 (104309680): clathrin heavy chain 1-like [K04646]
AP2A2 (104305197): AP-2 complex subunit alpha-2 [K11824]
AP2B1 (104301886): LOW QUALITY PROTEIN: AP-1 complex subunit beta-1-like [K11825]
AP2M1 (104302968): AP-2 complex subunit mu isoform X1 [K11826]
TGFBR1 (104299593): TGF-beta receptor type-1 [K04674; EC 2.7.11.30]
TGFBR2 (104298273): TGF-beta receptor type-2 [K04388; EC 2.7.11.30]
104303745: TGF-beta receptor type-2-like [K04388; EC 2.7.11.30]
ZFYVE9 (104307025): zinc finger FYVE domain-containing protein 9 isoform X1 [K04679]
ZFYVE16 (104309370): LOW QUALITY PROTEIN: zinc finger FYVE domain-containing protein 16 [K04679]
SMAD2 (104301321): mothers against decapentaplegic homolog 2 isoform X1 [K04500]
SMAD3 (104303269): mothers against decapentaplegic homolog 3 isoform X1 [K23605]
TFRC (104302943): transferrin receptor protein 1 [K06503]
EGFR (104298303): epidermal growth factor receptor [K04361; EC 2.7.10.1]
PDGFRA (104299132): platelet-derived growth factor receptor alpha [K04363; EC 2.7.10.1]
FGFR2 (104309126): fibroblast growth factor receptor 2 isoform X1 [K05093; EC 2.7.10.1]
FGFR3 (104303599): LOW QUALITY PROTEIN: fibroblast growth factor receptor 3 [K05094; EC 2.7.10.1]
FGFR4 (104303924): fibroblast growth factor receptor 4 [K05095; EC 2.7.10.1]
IGF1R (104298885): insulin-like growth factor 1 receptor isoform X1 [K05087; EC 2.7.10.1]
CBL (104300966): E3 ubiquitin-protein ligase CBL [K04707; EC 2.3.2.27]
CBLB (104297087): E3 ubiquitin-protein ligase CBL-B [K22517; EC 2.3.2.27]
SH3KBP1 (104300479): SH3 domain-containing kinase-binding protein 1 [K12470]
SH3GL3 (104297359): endophilin-A3 [K11247]
SH3GL1 (104300939): endophilin-A2 [K11247]
SH3GL2 (104303186): endophilin-A1 [K11247]
SH3GLB1 (104300097): endophilin-B1 isoform X1 [K11248]
SH3GLB2 (104296436): endophilin-B2 [K21269]
AMPH (104304067): amphiphysin [K12562]
BIN1 (104309824): myc box-dependent-interacting protein 1 [K12562]
EPN2 (104296753): epsin-2 isoform X1 [K12471]
EPN3 (104310073): epsin-3 [K12471]
EPS15 (104307030): epidermal growth factor receptor substrate 15 [K12472]
EPS15L1 (104308629): epidermal growth factor receptor substrate 15-like 1 [K12472]
SPART (104302345): spartin [K19366]
NEDD4 (104309861): E3 ubiquitin-protein ligase NEDD4 [K10591; EC 2.3.2.26]
NEDD4L (104306256): E3 ubiquitin-protein ligase NEDD4-like isoform X1 [K13305; EC 2.3.2.26]
MDM2 (104305541): E3 ubiquitin-protein ligase Mdm2 isoform X1 [K06643; EC 2.3.2.27]
TRAF6 (104304786): LOW QUALITY PROTEIN: TNF receptor-associated factor 6 [K03175; EC 2.3.2.27]
ITCH (104303859): E3 ubiquitin-protein ligase Itchy homolog isoform X1 [K05632; EC 2.3.2.26]
SMURF1 (104297655): E3 ubiquitin-protein ligase SMURF1 [K04678; EC 2.3.2.26]
SMURF2 (104302195): E3 ubiquitin-protein ligase SMURF2 [K04678; EC 2.3.2.26]
WWP1 (104309200): NEDD4-like E3 ubiquitin-protein ligase WWP1 [K05633; EC 2.3.2.26]
LDLRAP1 (104307491): low density lipoprotein receptor adapter protein 1 [K12474]
104308321: low density lipoprotein receptor adapter protein 1-like [K12474]
DAB2 (104305649): disabled homolog 2 [K12475]
104298286: C-C chemokine receptor type 5-like [K04180]
104298287: C-C chemokine receptor type 2-like [K04180]
104309752: C-X-C chemokine receptor type 2-like [K05050]
CXCR4 (104296942): C-X-C chemokine receptor type 4 [K04189]
GRK7 (104300639): G protein-coupled receptor kinase 7 [K00909; EC 2.7.11.14]
GRK1 (104308959): rhodopsin kinase [K00909; EC 2.7.11.14]
GRK2 (104304459): LOW QUALITY PROTEIN: beta-adrenergic receptor kinase 1 [K00910; EC 2.7.11.15]
GRK3 (104308433): beta-adrenergic receptor kinase 2 [K00910; EC 2.7.11.15]
104301285: LOW QUALITY PROTEIN: G protein-coupled receptor kinase 5-like [K08291; EC 2.7.11.16]
GRK6 (104303930): G protein-coupled receptor kinase 6 [K08291; EC 2.7.11.16]
GRK4 (104308847): G protein-coupled receptor kinase 4 [K08291; EC 2.7.11.16]
GRK5 (104309123): G protein-coupled receptor kinase 5 [K08291; EC 2.7.11.16]
WASL (104296365): neural Wiskott-Aldrich syndrome protein [K23612]
ACTR2 (104301251): actin-related protein 2 [K17260]
ACTR3B (104297836): actin-related protein 3B isoform X1 [K18584]
ACTR3 (104298914): actin-related protein 3 [K18584]
ARPC1B (104297006): actin-related protein 2/3 complex subunit 1B [K05757]
ARPC1A (104297017): actin-related protein 2/3 complex subunit 1A [K05757]
ARPC2 (104309815): actin-related protein 2/3 complex subunit 2 [K05758]
ARPC3 (104308392): actin-related protein 2/3 complex subunit 3 [K05756]
104301606: actin-related protein 2/3 complex subunit 5-like [K05754]
ARPC5L (104306561): actin-related protein 2/3 complex subunit 5-like protein [K05754]
ARPC5 (104308004): actin-related protein 2/3 complex subunit 5 [K05754]
HSPA8 (104302629): heat shock cognate 71 kDa protein isoform X1 [K03283]
DNAJC6 (104298903): LOW QUALITY PROTEIN: putative tyrosine-protein phosphatase auxilin [K09526]
WASHC4 (104307317): WASH complex subunit 7 [K18465]
WASHC5 (104309333): WASH complex subunit strumpellin [K18464]
WASHC2C (104297706): WASH complex subunit FAM21C [K18462]
WASHC1 (104310209): WAS protein family homolog 1 [K18461]
WASHC3 (104296558): WASH complex subunit CCDC53 isoform X1 [K18463]
CAPZA1 (104296514): F-actin-capping protein subunit alpha-1 [K10364]
CAPZA2 (104309183): F-actin-capping protein subunit alpha-2 [K10364]
CAPZB (104299332): F-actin-capping protein subunit beta [K10365]
VPS29 (104308412): vacuolar protein sorting-associated protein 29 isoform X1 [K18467]
VPS26A (104298705): vacuolar protein sorting-associated protein 26A [K18466]
VPS26B (104304035): vacuolar protein sorting-associated protein 26B [K18466]
VPS35 (104305787): vacuolar protein sorting-associated protein 35 [K18468]
SNX12 (104296356): sorting nexin-12 [K17918]
SNX3 (104296629): sorting nexin-3 [K17918]
USP8 (104297347): ubiquitin carboxyl-terminal hydrolase 8 isoform X1 [K11839; EC 3.4.19.12]
STAMBP (104297826): STAM-binding protein [K11866; EC 3.4.19.12]
RAB7A (104308814): ras-related protein Rab-7a isoform X1 [K07897; EC 3.6.5.2]
HGS (104297979): hepatocyte growth factor-regulated tyrosine kinase substrate [K12182]
STAM2 (104308261): signal transducing adapter molecule 2 [K04705]
TSG101 (104299775): tumor susceptibility gene 101 protein [K12183]
MVB12B (104306514): multivesicular body subunit 12B [K12186]
VPS28 (104300693): vacuolar protein sorting-associated protein 28 homolog [K12184]
VPS37A (104304168): vacuolar protein sorting-associated protein 37A [K12185]
VPS37B (104308388): vacuolar protein sorting-associated protein 37B [K12185]
SNF8 (104299731): vacuolar-sorting protein SNF8 [K12188]
VPS36 (104307601): vacuolar protein-sorting-associated protein 36 [K12190]
VPS25 (104309608): vacuolar protein-sorting-associated protein 25 [K12189]
CHMP6 (104297957): charged multivesicular body protein 6 [K12195]
CHMP4B (104302706): charged multivesicular body protein 4b [K12194]
CHMP4C (104309203): charged multivesicular body protein 4c [K24782]
CHMP3 (104304774): charged multivesicular body protein 3 [K12193]
CHMP2B (104298037): charged multivesicular body protein 2b [K12192]
CHMP7 (104297801): charged multivesicular body protein 7 [K15053]
VPS4A (104303762): vacuolar protein sorting-associated protein 4A [K12196]
VPS4B (104304235): vacuolar protein sorting-associated protein 4B [K12196]
VTA1 (104301042): vacuolar protein sorting-associated protein VTA1 homolog [K12199]
CHMP1B (104297018): charged multivesicular body protein 1b [K12197]
CHMP1A (104303771): charged multivesicular body protein 1a [K12197]
CHMP5 (104299424): charged multivesicular body protein 5 [K12198]
IST1 (104307844): IST1 homolog isoform X1 [K19476]
PDCD6IP (104298881): programmed cell death 6-interacting protein [K12200]
SPG21 (104303282): maspardin isoform X1 [K19367]
IGF2R (104307731): cation-independent mannose-6-phosphate receptor [K06564]
SNX2 (104300371): sorting nexin-2 [K17917]
SNX6 (104302481): sorting nexin-6 [K17920]
SNX5 (104305341): sorting nexin-5 [K17920]
SRC (104307557): proto-oncogene tyrosine-protein kinase Src [K05704; EC 2.7.10.2]
104305653: GTPase HRas-like [K02833]
104300072: interleukin-2 receptor subunit alpha-like [K05068]
IL2RB (104302045): interleukin-2 receptor subunit beta [K05069]
IL2RG (104296345): cytokine receptor common subunit gamma [K05070]
RHOA (104306656): transforming protein RhoA [K04513]
104298359: folate receptor alpha-like [K13649]
104308973: LOW QUALITY PROTEIN: folate receptor alpha-like [K13649]
CAV1 (104309185): caveolin-1 [K06278]
CAV2 (104309191): caveolin-2 [K12958]
EHD3 (104305452): EH domain-containing protein 3 [K12476]
EHD4 (104298872): EH domain-containing protein 4 [K12477]
EEA1 (104305190): LOW QUALITY PROTEIN: early endosome antigen 1 [K12478]
RAB5A (104303103): ras-related protein Rab-5A isoform X1 [K07887]
RABEP1 (104296775): rab GTPase-binding effector protein 1 [K12480]
RBSN (104303433): rabenosyn-5 [K12481]
RAB4A (104300857): ras-related protein Rab-4A [K07879]
RUFY2 (104306171): RUN and FYVE domain-containing protein 2 [K12482]
RUFY1 (104309893): RUN and FYVE domain-containing protein 1 [K12482]
SNX4 (104303725): sorting nexin-4 [K17919]
RAB22A (104302643): ras-related protein Rab-22A [K07891]
RAB10 (104304358): ras-related protein Rab-10 [K07903]
RAB8A (104300834): ras-related protein Rab-8A [K07901]
RAB35 (104308535): ras-related protein Rab-35 [K07876]
RAB11A (104303324): ras-related protein Rab-11A [K07904]
104306596: ras-related protein Rab-11A-like [K07904]
RAB11B (104308571): ras-related protein Rab-11B [K07905]
RAB11FIP1 (104301290): LOW QUALITY PROTEIN: rab11 family-interacting protein 1 [K12484]
RAB11FIP2 (104308252): rab11 family-interacting protein 2 [K12484]
RAB11FIP5 (104308613): rab11 family-interacting protein 5 [K12484]
ZFYVE27 (104307145): LOW QUALITY PROTEIN: protrudin [K19368]
KIF5B (104297058): kinesin-1 heavy chain [K10396; EC 5.6.1.3]
KIF5C (104308277): kinesin heavy chain isoform 5C [K10396; EC 5.6.1.3]
RAB11FIP3 (104298680): uncharacterized protein LOC104298680 [K12485]
RAB11FIP4 (104310090): rab11 family-interacting protein 4 [K12485]
PARD3 (104297050): partitioning defective 3 homolog isoform X1 [K04237]
PARD6B (104302697): partitioning defective 6 homolog beta [K06093]
PRKCZ (104305894): protein kinase C zeta type isoform X1 [K18952; EC 2.7.11.13]
PRKCI (104301915): protein kinase C iota type [K06069; EC 2.7.11.13]
CDC42 (104305486): cell division control protein 42 homolog isoform X1 [K04393]
SMAP1 (104296706): stromal membrane-associated protein 1 [K12486]
SMAP2 (104307364): stromal membrane-associated protein 2 [K12486]
GIT1 (104302866): ARF GTPase-activating protein GIT1 [K05737]
GIT2 (104308514): ARF GTPase-activating protein GIT2 [K12487]
ASAP1 (104302931): LOW QUALITY PROTEIN: arf-GAP with SH3 domain, ANK repeat and PH domain-containing protein 1 [K12488]
ASAP3 (104304218): arf-GAP with SH3 domain, ANK repeat and PH domain-containing protein 3 [K12488]
ASAP2 (104308098): LOW QUALITY PROTEIN: arf-GAP with SH3 domain, ANK repeat and PH domain-containing protein 2 [K12488]
ACAP3 (104305874): LOW QUALITY PROTEIN: arf-GAP with coiled-coil, ANK repeat and PH domain-containing protein 3 [K12489]
ACAP2 (104307652): arf-GAP with coiled-coil, ANK repeat and PH domain-containing protein 2 [K12489]
ARAP2 (104296710): arf-GAP with Rho-GAP domain, ANK repeat and PH domain-containing protein 2 [K18440]
AGAP3 (104298510): arf-GAP with GTPase, ANK repeat and PH domain-containing protein 3 [K12491]
AGAP1 (104300531): arf-GAP with GTPase, ANK repeat and PH domain-containing protein 1 [K12491]
ARFGAP1 (104298918): LOW QUALITY PROTEIN: ADP-ribosylation factor GTPase-activating protein 1 [K12492]
ARFGAP3 (104296321): ADP-ribosylation factor GTPase-activating protein 3 [K12493]
ARFGAP2 (104297433): ADP-ribosylation factor GTPase-activating protein 2 [K12493]
PSD (104297768): PH and SEC7 domain-containing protein 1 [K12494]
PSD2 (104302632): PH and SEC7 domain-containing protein 2-like [K12494]
PSD3 (104305774): PH and SEC7 domain-containing protein 3 [K12494]
IQSEC1 (104296546): IQ motif and SEC7 domain-containing protein 1 [K12495]
IQSEC2 (104309094): IQ motif and SEC7 domain-containing protein 2 [K12495]
IQSEC3 (104310210): IQ motif and SEC7 domain-containing protein 3 [K12495]
CYTH1 (104297877): cytohesin-1 isoform X1 [K18441]
CYTH3 (104299673): cytohesin-3 [K18441]
CYTH4 (104302040): cytohesin-4 [K18441]
ARFGEF1 (104303500): LOW QUALITY PROTEIN: brefeldin A-inhibited guanine nucleotide-exchange protein 1 [K18442]
ARFGEF2 (104307587): brefeldin A-inhibited guanine nucleotide-exchange protein 2 [K18442]
GBF1 (104297690): golgi-specific brefeldin A-resistance guanine nucleotide exchange factor 1 [K18443]
104298100: ADP-ribosylation factor 1-like [K07937]
ARF1 (104298101): ADP-ribosylation factor 1 [K07937]
ARF4 (104308803): ADP-ribosylation factor 4 [K07939]
ARF5 (104302605): ADP-ribosylation factor 5-like [K07940]

Name of this pathway: Endocytosis - Dryobates pubescens (Downy woodpecker)
KEGG pathway dpub04144
Class: Cellular Processes > Transport and catabolism
